A KEGG organism pathway
Organism: Metabacillus sediminis (Prokaryotes > Bacteria > Bacilli > Metabacillus)
Derived from the reference map by orthology, which does not show that the pathway is active here.
Only part of this genome's gene assignments is listed here.

Genes:
ligA (WCV65_02325): DNA ligase (NAD+) [K01972; EC 6.5.1.2]
polA (WCV65_14970): DNA polymerase I [K02335; EC 2.7.7.7]
mutY (WCV65_04375): A/G-specific adenine glycosylase [K03575; EC 3.2.2.31]
WCV65_20175: uracil-DNA glycosylase [K03648; EC 3.2.2.27]
recJ (WCV65_14165): single-stranded-DNA-specific exonuclease [K07462; EC 3.1.-.-]
mutM (WCV65_14965): formamidopyrimidine-DNA glycosylase [K10563; EC 3.2.2.23, 4.2.99.18]
nth (WCV65_11980): endonuclease III [K10773; EC 3.2.2.-, 4.2.99.18]

Name of this pathway: Base excision repair - Metabacillus sediminis
KEGG pathway msee03410
Class: Genetic Information Processing > Replication and repair
